One subsystem of AGORA2 Rickettsiella grylli, a genome-scale metabolic model of Rickettsiella grylli, version 2.01: 3 reactions and 1 gene.

- 4-Aminobutanal + H2O + NAD+ => 4-Aminobutanoate + 2 H+ + NADH in the cytosol. Aminobutyraldehyde Dehydrogenase (EC 1.2.1.-, 1.2.1.19, 1.2.1.3), encoded by RICGR_RS04720. Rhea 19108; KEGG R02549; MetaNetX MNXR95191.
- 4-Aminobutanal + H2O + NADP+ <=> 4-Aminobutanoate + 2 H+ + NADPH in the cytosol. 4-Aminobutyraldehyde:nad[c]+ oxidoreductase (EC 1.2.1.3), encoded by RICGR_RS04720. MetaNetX MNXR14923.
- beta-Aminopropion aldehyde + H2O + NAD+ => beta-alanine + 2 H+ + NADH in the cytosol. Beta-Aminopropion Aldehyde:NAD+ Oxidoreductase, encoded by RICGR_RS04720. MetaNetX MNXR95891.

Subsystem: Beta-alanine metabolism